Organism: Mikania micrantha. Proteins placed by automatic annotation (unreviewed entries).

Sub-pathway: CTP from UDP
Step 2 of 2: CTP synthase (glutamine hydrolyzing) (EC 6.3.4.2). Genes: E3N88_44127 (A0A5N6LDH9), E3N88_29712 (A0A5N6MKJ2), E3N88_04852 (A0A5N6PVL8), E3N88_01390 (A0A5N6Q0U1)
  UTP + L-glutamine + ATP + H2O = CTP + L-glutamate + ADP + phosphate + 2 H(+) [RHEA:26426]

Not placed at a step:
Other members. Genes: E3N88_23950 (A0A5N6NFT8), E3N88_14475 (A0A5N6P4L1)

Pathway: CTP biosynthesis via de novo pathway (pyrimidine metabolism) in Mikania micrantha.
